Protoporphyrin-IX biosynthesis in Salinibacillus xinjiangensis

Class: Porphyrin-containing compound metabolism. Proteins placed by automatic annotation (unreviewed entries).

Sub-pathway: 5-aminolevulinate from L-glutamyl-tRNA(Glu)
Step 1 of 2: glutamyl-tRNA reductase (EC 1.2.1.70). Genes: hemA (GH754_18275, A0A6G1XBB8)
  (S)-4-amino-5-oxopentanoate + tRNA(Glu) + NADP(+) = L-glutamyl-tRNA(Glu) + NADPH + H(+) [RHEA:12344]
Step 2 of 2: glutamate-1-semialdehyde 2,1-aminomutase (EC 5.4.3.8). Genes: hemL (GH754_14690, A0A6G1X9C3), hemL (GH754_18300, A0A6G1XBF6)
  (S)-4-amino-5-oxopentanoate = 5-aminolevulinate [RHEA:14265]

Sub-pathway: coproporphyrinogen-III from 5-aminolevulinate
Step 1 of 4: porphobilinogen synthase (EC 4.2.1.24). Genes: hemB (GH754_18295, A0A6G1XBB6)
  2 5-aminolevulinate = porphobilinogen + 2 H2O + H(+) [RHEA:24064]
Step 3 of 4: uroporphyrinogen-III synthase (EC 4.2.1.75). Genes: GH754_18290 (A0A6G1XBP1)
  hydroxymethylbilane = uroporphyrinogen III + H2O [RHEA:18965]
Step 4 of 4: uroporphyrinogen decarboxylase (EC 4.1.1.37). Genes: hemE (GH754_11585, A0A6G1X7G9)
  uroporphyrinogen III + 4 H(+) = coproporphyrinogen III + 4 CO2 [RHEA:19865]
